Organism: Bradyrhizobium erythrophlei. Proteins placed by automatic annotation (unreviewed entries).

Other members. Genes: efp (SAMN05444170_7069, A0A1M7UWF6)

Pathway: polypeptide chain elongation (protein biosynthesis) in Bradyrhizobium erythrophlei.
